Gut microbiome atlas model msp_1982: Metabolism of xenobiotics by cytochrome P450
Organism: unclassified Bacteroides (metagenomic species pangenome msp_1982)
19 reactions.
The model file names no subsystems; reactions are grouped by the subsystem or pathway that their identifiers have in BiGG, VMH, KEGG or MetaCyc, so a group may be only a fragment of its pathway.

reaction | equation | compartment | EC | gene rule | PMID
rxn04822: 1,2-Dihydronaphthalene-1,2-diol dehydrogenase | NADP + 1,2-Dihydronaphthalene-1,2-diol → NADPH + H+ + 1,2-Naphthalenediol | cytosol | 1.3.1.20 | - | -
rxn04894: 2,2-Dichloroacetaldehyde:glutathione R-transferase | S-(2,2-Dichloro-1-hydroxy)ethyl glutathione → GSH + 2,2-Dichloroacetaldehyde | cytosol | 2.5.1.18 | - | -
rxn04809: RX:glutathione R-transferase | GSH + (1R,2S)-Naphthalene epoxide → (1R)-Hydroxy-(2R)-glutathionyl-1,2-dihydronaphthalene | cytosol | 2.5.1.18 | - | -
rxn04810: RX:glutathione R-transferase | GSH + (1S,2R)-Naphthalene epoxide → (1R)-Glutathionyl-(2R)-hydroxy-1,2-dihydronaphthalene | cytosol | 2.5.1.18 | - | -
rxn04811: RX:glutathione R-transferase | GSH + (1S,2R)-Naphthalene epoxide → (1S)-Hydroxy-(2S)-glutathionyl-1,2-dihydronaphthalene | cytosol | 2.5.1.18 | - | -
rxn04830: 1-Nitronaphthalene-7,8-oxide:glutathione R-transferase | GSH + 1-Nitronaphthalene-7,8-oxide → 1-Nitro-7-hydroxy-8-glutathionyl-7,8-dihydronaphthalene | cytosol | 2.5.1.18 | - | -
rxn04831: 1-Nitronaphthalene-7,8-oxide:glutathione R-transferase | GSH + 1-Nitronaphthalene-7,8-oxide → 1-Nitro-7-glutathionyl-8-hydroxy-7,8-dihydronaphthalene | cytosol | 2.5.1.18 | - | -
rxn04832: 1-Nitronaphthalene-5,6-oxide:glutathione R-transferase | GSH + 1-Nitronaphthalene-5,6-oxide → 1-Nitro-5-hydroxy-6-glutathionyl-5,6-dihydronaphthalene | cytosol | 2.5.1.18 | - | -
rxn04833: 1-Nitronaphthalene-5,6-oxide:glutathione R-transferase | GSH + 1-Nitronaphthalene-5,6-oxide → 1-Nitro-5-glutathionyl-6-hydroxy-5,6-dihydronaphthalene | cytosol | 2.5.1.18 | - | -
rxn04872: Bromobenzene-3,4-oxide:glutathione R-transferase | GSH + Bromobenzene-3,4-oxide ⇌ 3,4-Dihydro-3-hydroxy-4-S-glutathionyl bromobenzene | cytosol | 2.5.1.18 | - | -
rxn04873: Bromobenzene-2,3-oxide:glutathione R-transferase | GSH + Bromobenzene-2,3-oxide ⇌ 2,3-Dihydro-2-S-glutathionyl-3-hydroxy bromobenzene | cytosol | 2.5.1.18 | - | -
rxn04886: Benzo[a]pyrene-4,5-oxide:glutathione R-transferase | GSH + Benzo[a]pyrene-4,5-oxide → 4,5-Dihydro-4-hydroxy-5-S-glutathionyl-benzo[a]pyrene | cytosol | 2.5.1.18 | - | -
rxn04887: Benzo[a]pyrene-7,8-diol:glutathione R-transferase | GSH + Benzo[a]pyrene-7,8-diol ⇌ H2O + 7,8-Dihydro-7-hydroxy-8-S-glutathionyl-benzo[a]pyrene | cytosol | 2.5.1.18 | - | -
rxn04895: 1,1-Dichloroethylene epoxide:glutathione R-transferase | GSH + 2,2-Dichlorooxirane ⇌ H+ + Cl- + 2-(S-Glutathionyl)acetyl chloride | cytosol | 2.5.1.18 | - | -
rxn04896: Chloroacetyl chloride:glutathione R-transferase | GSH + Chloroacetyl chloride ⇌ H+ + Cl- + S-(2-Chloroacetyl)glutathione | cytosol | 2.5.1.18 | - | -
rxn04903: Trichloroethene:glutathione R-transferase | GSH + TCE ⇌ H+ + Cl- + DCVG | cytosol | 2.5.1.18 | - | -
rxn07181: 2-(S-Glutathionyl)acetyl chloride:glutathione R-transferase | GSH + 2-(S-Glutathionyl)acetyl chloride ⇌ H+ + Cl- + 2-(S-Glutathionyl)acetyl glutathione | cytosol | 2.5.1.18 | - | -
rxn04916: 1,2-Dibromoethane:glutathione R-transferase | GSH + 1,2-Dibromoethane ⇌ H+ + 2 HBr + Glutathione episulfonium ion | cytosol | 2.5.1.18 | - | -
rxn04919: 2-Bromoacetaldehyde:glutathione R-transferase | GSH + 2-Bromoacetaldehyde ⇌ H+ + HBr + S-(Formylmethyl)glutathione | cytosol | 2.5.1.18 | - | -